EMBL GEMs Dickeya zeae Ech586: Transport, Outer Membrane Porin (part 2 of 2)
Organism: Dickeya zeae Ech586
238 reactions and 9 genes.
The model file names no subsystems; reactions are grouped by the subsystem or pathway that their identifiers have in BiGG, VMH, KEGG or MetaCyc, so a group may be only a fragment of its pathway.

118. L-glutamine transport via diffusion (extracellular to periplasm)
   L-Glutamine [extracellular space] <=> L-Glutamine [periplasm]
   Genes: WP_012884321.1 or WP_012884322.1 or WP_012884323.1

119. L-glutamate transport via diffusion (extracellular to periplasm)
   L-Glutamate [extracellular space] <=> L-Glutamate [periplasm]
   Genes: WP_012884321.1 or WP_012884322.1 or WP_012884323.1

120. Glyceraldehyde transport via diffusion (extracellular to periplasm)
   D-Glyceraldehyde [extracellular space] <=> D-Glyceraldehyde [periplasm]
   Genes: WP_012884321.1 or WP_012884322.1 or WP_012884323.1

121. Glycine betaine transport via diffusion (extracellular to periplasm)
   Glycine betaine [extracellular space] <=> Glycine betaine [periplasm]
   Genes: WP_012884321.1 or WP_012884322.1 or WP_012884323.1

122. Glycerol-2-phosphate transport via diffusion (extracellular to periplasm)
   Glycerol 2-phosphate [extracellular space] <=> Glycerol 2-phosphate [periplasm]
   Genes: WP_012884321.1 or WP_012884322.1 or WP_012884323.1

123. Glycerol-3-phosphate transport via diffusion (extracellular to periplasm)
   Glycerol 3-phosphate [extracellular space] <=> Glycerol 3-phosphate [periplasm]
   Genes: WP_012884321.1 or WP_012884322.1 or WP_012884323.1

124. D-glycerate transport via diffusion (extracellular to periplasm)
   (R)-Glycerate [extracellular space] <=> (R)-Glycerate [periplasm]
   Genes: WP_012884321.1 or WP_012884322.1 or WP_012884323.1

125. Glycolate transport via diffusion (extracellular to periplasm)
   Glycolate [extracellular space] <=> Glycolate [periplasm]
   Genes: WP_012884321.1 or WP_012884322.1 or WP_012884323.1

126. Glycerol transport via diffusion (extracellular to periplasm)
   Glycerol [extracellular space] <=> Glycerol [periplasm]
   Genes: WP_012884321.1 or WP_012884322.1 or WP_012884323.1

127. Glycine transport via diffusion (extracellular to periplasm)
   Glycine [extracellular space] <=> Glycine [periplasm]
   Genes: WP_012884321.1 or WP_012884322.1 or WP_012884323.1

128. GMP transport via diffusion (extracellular to periplasm)
   GMP [extracellular space] <=> GMP [periplasm]
   Genes: WP_012884321.1 or WP_012884322.1 or WP_012884323.1

129. Guanosine transport via diffusion (extracellular to periplasm)
   Guanosine [extracellular space] <=> Guanosine [periplasm]
   Genes: WP_012884321.1 or WP_012884322.1 or WP_012884323.1

130. Glutathione transport via diffusion (extracellular to periplasm)
   Reduced glutathione [extracellular space] <=> Reduced glutathione [periplasm]
   Genes: WP_012884321.1 or WP_012884322.1 or WP_012884323.1

131. GTP transport via diffusion (extracellular to periplasm)
   GTP [extracellular space] <=> GTP [periplasm]
   Genes: WP_012884321.1 or WP_012884322.1 or WP_012884323.1

132. Hydrogen peroxide transport via diffusion (external)
   Hydrogen peroxide [extracellular space] <=> Hydrogen peroxide [periplasm]
   Genes: WP_012884321.1 or WP_012884322.1 or WP_012884323.1

133. H2O transport via diffusion (extracellular to periplasm)
   H2O [extracellular space] <=> H2O [periplasm]
   Genes: WP_012884321.1 or WP_012884322.1 or WP_012884323.1 or WP_012885643.1 (can also be spontaneous)

134. H2s transport via diffusion (extracellular to periplasm)
   Hydrogen sulfide [extracellular space] <=> Hydrogen sulfide [periplasm]
   Genes: WP_012884321.1 or WP_012884322.1 or WP_012884323.1

135. Hydrogen transport via diffusion (extracellular to periplasm)
   H2 [extracellular space] <=> H2 [periplasm]
   Genes: WP_012884321.1 or WP_012884322.1 or WP_012884323.1

136. Mercury (Hg+2) transport via diffusion (extracellular to periplasm)
   Hg2+ [extracellular space] <=> Hg2+ [periplasm]
   Genes: WP_012884321.1 or WP_012884322.1 or WP_012884323.1

137. L-histidine transport via diffusion (extracellular to periplasm)
   L-Histidine [extracellular space] <=> L-Histidine [periplasm]
   Genes: WP_012884321.1 or WP_012884322.1 or WP_012884323.1

138. L-homoserine transport via diffusion (extracellular to periplasm)
   L-Homoserine [extracellular space] <=> L-Homoserine [periplasm]
   Genes: WP_012884321.1 or WP_012884322.1 or WP_012884323.1

139. Proton transport via diffusion (extracellular to periplasm)
   H+ [extracellular space] <=> H+ [periplasm]
   Genes: WP_012884321.1 or WP_012884322.1 or WP_012884323.1

140. Hexanoate transport via diffusion (extracellular to periplasm)
   Hexanoate (n-C6:0) [extracellular space] <=> Hexanoate (n-C6:0) [periplasm]
   Genes: WP_012884321.1 or WP_012884322.1 or WP_012884323.1

141. Hypoxanthine transport via diffusion (extracellular to periplasm)
   Hypoxanthine [extracellular space] <=> Hypoxanthine [periplasm]
   Genes: WP_012884321.1 or WP_012884322.1 or WP_012884323.1

142. Citrate transport via diffusion extracellular to periplasm
   Isocitrate [extracellular space] <=> Isocitrate [periplasm]
   Genes: WP_012883716.1 or WP_012884321.1 or WP_012884322.1 or WP_012884323.1

143. L-isoleucine transport via diffusion (extracellular to periplasm)
   L-Isoleucine [extracellular space] <=> L-Isoleucine [periplasm]
   Genes: WP_012884321.1 or WP_012884322.1 or WP_012884323.1

144. IMP transport via diffusion (extracellular to periplasm)
   IMP [extracellular space] <=> IMP [periplasm]
   Genes: WP_012884321.1 or WP_012884322.1 or WP_012884323.1

145. Indole transport via diffusion (extracellular to periplasm)
   Indole [extracellular space] <=> Indole [periplasm]
   Genes: WP_012884321.1 or WP_012884322.1 or WP_012884323.1

146. Inositol transport via diffusion (extracellular to periplasm)
   Myo-Inositol [extracellular space] <=> Myo-Inositol [periplasm]
   Genes: WP_012884321.1 or WP_012884322.1 or WP_012884323.1

147. Isethionate transport via diffusion (extracellular to periplasm)
   Isethionic acid [extracellular space] <=> Isethionic acid [periplasm]
   Genes: WP_012884321.1 or WP_012884322.1 or WP_012884323.1

148. Potassium transport via diffusion (extracellular to periplasm)
   Potassium [extracellular space] <=> Potassium [periplasm]
   Genes: WP_012884321.1 or WP_012884322.1 or WP_012884323.1

149. Lactose transport via diffusion (extracellular to periplasm)
   Lactose [extracellular space] <=> Lactose [periplasm]
   Genes: WP_012884321.1 or WP_012884322.1 or WP_012884323.1

150. L-leucine transport via diffusion (extracellular to periplasm)
   L-Leucine [extracellular space] <=> L-Leucine [periplasm]
   Genes: WP_012884321.1 or WP_012884322.1 or WP_012884323.1

151. Lipoate transport via diffusion (extracellular to periplasm)
   Lipoate [extracellular space] <=> Lipoate [periplasm]
   Genes: WP_012884321.1 or WP_012884322.1 or WP_012884323.1

152. L-lysine transport via diffusion (extracellular to periplasm)
   L-Lysine [extracellular space] <=> L-Lysine [periplasm]
   Genes: WP_012884321.1 or WP_012884322.1 or WP_012884323.1

153. L-Lyxose transport via diffusion (extracellular to periplasm)
   L-Lyxose [extracellular space] <=> L-Lyxose [periplasm]
   Genes: WP_012884321.1 or WP_012884322.1 or WP_012884323.1

154. D-Malate transport via diffusion (extracellular to periplasm)
   D-Malate [extracellular space] <=> D-Malate [periplasm]
   Genes: WP_012884321.1 or WP_012884322.1 or WP_012884323.1

155. Malate transport via diffusion (extracellular to periplasm)
   L-Malate [extracellular space] <=> L-Malate [periplasm]
   Genes: WP_012884321.1 or WP_012884322.1 or WP_012884323.1

156. Mannose 6-phosphate transport via diffusion (extracellular to periplasm)
   D-Mannose 6-phosphate [extracellular space] <=> D-Mannose 6-phosphate [periplasm]
   Genes: WP_012884321.1 or WP_012884322.1 or WP_012884323.1

157. D-mannose transport via diffusion (extracellular to periplasm)
   D-Mannose [extracellular space] <=> D-Mannose [periplasm]
   Genes: WP_012884321.1 or WP_012884322.1 or WP_012884323.1

158. Melibiose transport via diffusion (extracellular to periplasm)
   Melibiose [extracellular space] <=> Melibiose [periplasm]
   Genes: WP_012884321.1 or WP_012884322.1 or WP_012884323.1

159. Methanol transport via diffusion (extracellular to periplasm)
   Methanol [extracellular space] <=> Methanol [periplasm]
   Genes: WP_012884321.1 or WP_012884322.1 or WP_012884323.1

160. L-methionine transport via diffusion (extracellular to periplasm)
   L-Methionine [extracellular space] <=> L-Methionine [periplasm]
   Genes: WP_012884321.1 or WP_012884322.1 or WP_012884323.1

161. Magnesium (Mg+2) transport via diffusion (extracellular to periplasm)
   Magnesium [extracellular space] <=> Magnesium [periplasm]
   Genes: WP_012884321.1 or WP_012884322.1 or WP_012884323.1

162. Minocycline transport via diffusion (extracellular to periplasm)
   Minocycline [extracellular space] <=> Minocycline [periplasm]
   Genes: WP_012884321.1 or WP_012884322.1 or WP_012884323.1

163. S-methyl-L-methionine transport via diffusion (extracellular to periplasm)
   S-Methyl-L-methionine [extracellular space] <=> S-Methyl-L-methionine [periplasm]
   Genes: WP_012884321.1 or WP_012884322.1 or WP_012884323.1

164. Mannitol transport via diffusion (extracellular to periplasm)
   D-Mannitol [extracellular space] <=> D-Mannitol [periplasm]
   Genes: WP_012884321.1 or WP_012884322.1 or WP_012884323.1

165. Manganese (Mn+2) transport via diffusion (extracellular to periplasm)
   Mn2+ [extracellular space] <=> Mn2+ [periplasm]
   Genes: WP_012884321.1 or WP_012884322.1 or WP_012884323.1

166. Molybdate transport via diffusion (extracellular to periplasm)
   Molybdate [extracellular space] <=> Molybdate [periplasm]
   Genes: WP_012884321.1 or WP_012884322.1 or WP_012884323.1

167. Methanesulfonate transport via diffusion (extracellular to periplasm)
   Methanesulfonate [extracellular space] <=> Methanesulfonate [periplasm]
   Genes: WP_012884321.1 or WP_012884322.1 or WP_012884323.1

168. Nitrious oxide transport via diffusion (extracellular to periplasm)
   Nitrous oxide [extracellular space] <=> Nitrous oxide [periplasm]
   Genes: WP_012884321.1 or WP_012884322.1 or WP_012884323.1

169. Nicotinic acid transport via diffusion (extracellular to periplasm)
   Nicotinate [extracellular space] <=> Nicotinate [periplasm]
   Genes: WP_012884321.1 or WP_012884322.1 or WP_012884323.1

170. Sodium transport via diffusion (extracellular to periplasm)
   Sodium [extracellular space] <=> Sodium [periplasm]
   Genes: WP_012884321.1 or WP_012884322.1 or WP_012884323.1

171. Ammonia transport via diffusion (extracellular to periplasm)
   Ammonium [extracellular space] <=> Ammonium [periplasm]
   Genes: WP_012884321.1 or WP_012884322.1 or WP_012884323.1 (can also be spontaneous)

172. Nickel transport via diffusion (extracellular to periplasm)
   Nickel [extracellular space] <=> Nickel [periplasm]
   Genes: WP_012884321.1 or WP_012884322.1 or WP_012884323.1

173. NMN transport via diffusion (extracellular to periplasm)
   NMN [extracellular space] <=> NMN [periplasm]
   Genes: WP_012884321.1 or WP_012884322.1 or WP_012884323.1

174. Nitrite transport via diffusion (extracellular to periplasm)
   Nitrite [extracellular space] <=> Nitrite [periplasm]
   Genes: WP_012884321.1 or WP_012884322.1 or WP_012884323.1

175. Nitrate transport via diffusion (extracellular to periplasm)
   Nitrate [extracellular space] <=> Nitrate [periplasm]
   Genes: WP_012884321.1 or WP_012884322.1 or WP_012884323.1

176. Nitric oxide transport via diffusion (extracellular to periplasm)
   Nitric oxide [extracellular space] <=> Nitric oxide [periplasm]
   Genes: WP_012884321.1 or WP_012884322.1 or WP_012884323.1

177. Oxygen transport via diffusion (extracellular to periplasm)
   O2 [extracellular space] <=> O2 [periplasm]
   Genes: WP_012884321.1 or WP_012884322.1 or WP_012884323.1

178. Oxaloacetate transport via diffusion extracellular to periplasm, EC 5.3.2.2
   Oxaloacetate [extracellular space] <=> Oxaloacetate [periplasm]
   Genes: WP_012883716.1 or WP_012884321.1 or WP_012884322.1 or WP_012884323.1

179. Octanoate transport via diffusion (extracellular to periplasm)
   Octanoate (n-C8:0) [extracellular space] <=> Octanoate (n-C8:0) [periplasm]
   Genes: WP_012884321.1 or WP_012884322.1 or WP_012884323.1

180. Ornithine transport via diffusion (extracellular to periplasm)
   Ornithine [extracellular space] <=> Ornithine [periplasm]
   Genes: WP_012884321.1 or WP_012884322.1 or WP_012884323.1

181. Orotate transport via diffusion (extracellular to periplasm)
   Orotate [extracellular space] <=> Orotate [periplasm]
   Genes: WP_012884321.1 or WP_012884322.1 or WP_012884323.1

182. Phenethylacetaldehyde transport via diffusion (extracellular to periplasm)
   Phenylacetaldehyde [extracellular space] <=> Phenylacetaldehyde [periplasm]
   Genes: WP_012884321.1 or WP_012884322.1 or WP_012884323.1

183. L-phenylalanine transport via diffusion (extracellular to periplasm)
   L-Phenylalanine [extracellular space] <=> L-Phenylalanine [periplasm]
   Genes: WP_012884321.1 or WP_012884322.1 or WP_012884323.1

184. Phosphate transport via diffusion (extracellular to periplasm)
   Phosphate [extracellular space] <=> Phosphate [periplasm]
   Genes: WP_012884321.1 or WP_012884322.1 or WP_012884323.1

185. Pantothenate transport via diffusion (extracellular to periplasm)
   (R)-Pantothenate [extracellular space] <=> (R)-Pantothenate [periplasm]
   Genes: WP_012884321.1 or WP_012884322.1 or WP_012884323.1

186. Propanal transport via diffusion (extracellular to periplasm)
   Propanal [extracellular space] <=> Propanal [periplasm]
   Genes: WP_012884321.1 or WP_012884322.1 or WP_012884323.1

187. Propionate transport via diffusion
   Propionate (n-C3:0) [extracellular space] <=> Propionate (n-C3:0) [periplasm]
   Genes: WP_012884321.1 or WP_012884322.1 or WP_012884323.1

188. 3-phenylpropionate transport via diffusion (extracellular to periplasm)
   Phenylpropanoate [extracellular space] <=> Phenylpropanoate [periplasm]
   Genes: WP_012884321.1 or WP_012884322.1 or WP_012884323.1

189. Phosphonate transport via diffusion (extracellular to periplasm)
   Phosphonate [extracellular space] <=> Phosphonate [periplasm]
   Genes: WP_012884321.1 or WP_012884322.1 or WP_012884323.1

190. L-Prolinylglycine transport via diffusion (extracellular to periplasm)
   L-Prolinylglycine [extracellular space] <=> L-Prolinylglycine [periplasm]
   Genes: WP_012884321.1 or WP_012884322.1 or WP_012884323.1

191. L-proline transport via diffusion (extracellular to periplasm)
   L-Proline [extracellular space] <=> L-Proline [periplasm]
   Genes: WP_012884321.1 or WP_012884322.1 or WP_012884323.1

192. Putrescine transport via diffusion (extracellular to periplasm)
   Putrescine [extracellular space] <=> Putrescine [periplasm]
   Genes: WP_012884321.1 or WP_012884322.1 or WP_012884323.1

193. Pyridoxamine transport via diffusion (extracellular)
   Pyridoxamine [extracellular space] <=> Pyridoxamine [periplasm]
   Genes: WP_012884321.1 or WP_012884322.1 or WP_012884323.1

194. Pyruvate transport via diffusion (extracellular to periplasm)
   Pyruvate [extracellular space] <=> Pyruvate [periplasm]
   Genes: WP_012884321.1 or WP_012884322.1 or WP_012884323.1

195. Quinate transport via diffusion (extracellular to periplasm)
   Quinate [extracellular space] <=> Quinate [periplasm]
   Genes: WP_012884321.1 or WP_012884322.1 or WP_012884323.1

196. Raffinose transport transport via diffusion extracellular to periplasm
   Raffinose [extracellular space] <=> Raffinose [periplasm]
   Genes: WP_012883716.1 or WP_012884321.1 or WP_012884322.1 or WP_012884323.1 or WP_012884762.1

197. Ribose transport via diffusion (extracellular to periplasm)
   D-Ribose [extracellular space] <=> D-Ribose [periplasm]
   Genes: WP_012884321.1 or WP_012884322.1 or WP_012884323.1

198. L-rhamnose transport via diffusion (extracellular to periplasm)
   L-Rhamnose [extracellular space] <=> L-Rhamnose [periplasm]
   Genes: WP_012884321.1 or WP_012884322.1 or WP_012884323.1

199. Salicin transport transport via diffusion extracellular to periplasm
   Salicin [extracellular space] <=> Salicin [periplasm]
   Genes: WP_012883716.1 or WP_012884321.1 or WP_012884322.1 or WP_012884323.1 or WP_012884762.1

200. L-serine transport via diffusion (extracellular to periplasm)
   L-Serine [extracellular space] <=> L-Serine [periplasm]
   Genes: WP_012884321.1 or WP_012884322.1 or WP_012884323.1

201. Shikimate transport via diffusion (extracellular to periplasm)
   Shikimate [extracellular space] <=> Shikimate [periplasm]
   Genes: WP_012884321.1 or WP_012884322.1 or WP_012884323.1

202. Sulfite transport via diffusion (extracellular to periplasm)
   Sulfite [extracellular space] <=> Sulfite [periplasm]
   Genes: WP_012884321.1 or WP_012884322.1 or WP_012884323.1

203. Sulfate transport via diffusion (extracellular to periplasm)
   Sulfate [extracellular space] <=> Sulfate [periplasm]
   Genes: WP_012884321.1 or WP_012884322.1 or WP_012884323.1

204. Spermidine transport via diffusion (extracellular to periplasm)
   Spermidine [extracellular space] <=> Spermidine [periplasm]
   Genes: WP_012884321.1 or WP_012884322.1 or WP_012884323.1

205. Succinate transport via diffusion (extracellular to periplasm)
   Succinate [extracellular space] <=> Succinate [periplasm]
   Genes: WP_012884321.1 or WP_012884322.1 or WP_012884323.1

206. Sucrose transport transport via diffusion (extracellular to periplasm)
   Sucrose [extracellular space] <=> Sucrose [periplasm]
   Genes: WP_012883094.1 or WP_012884321.1 or WP_012884322.1 or WP_012884323.1

207. Sucrose transport via permease
   Sucrose [periplasm] => Sucrose [cytosol]
   Genes: WP_012884919.1

208. Sulfoaceate transport via diffusion (extracellular to periplasm)
   Sulfoacetate [extracellular space] <=> Sulfoacetate [periplasm]
   Genes: WP_012884321.1 or WP_012884322.1 or WP_012884323.1

209. D-tartrate transport via diffusion (extracellular to periplasm)
   D-tartrate [extracellular space] <=> D-tartrate [periplasm]
   Genes: WP_012884321.1 or WP_012884322.1 or WP_012884323.1

210. Tartrate transport via diffusion (extracellular to periplasm)
   L-tartrate [extracellular space] <=> L-tartrate [periplasm]
   Genes: WP_012884321.1 or WP_012884322.1 or WP_012884323.1

211. Taurine transport via diffusion (extracellular to periplasm)
   Taurine [extracellular space] <=> Taurine [periplasm]
   Genes: WP_012884321.1 or WP_012884322.1 or WP_012884323.1

212. Thiocyanate transport via diffusion (extracellular to periplasm)
   Thiocyanate [extracellular space] <=> Thiocyanate [periplasm]
   Genes: WP_012884321.1 or WP_012884322.1 or WP_012884323.1

213. Tetrathionate transport via diffusion extracellular to periplasm
   Tetrathionate [extracellular space] <=> Tetrathionate [periplasm]
   Genes: WP_012883716.1 or WP_012884321.1 or WP_012884322.1 or WP_012884323.1

214. Thymidine transport via diffusion (extracellular to periplasm)
   Thymidine [extracellular space] <=> Thymidine [periplasm]
   Genes: WP_012884321.1 or WP_012884322.1 or WP_012884323.1

215. Thiamine transport via diffusion (extracellular to periplasm)
   Thiamin [extracellular space] <=> Thiamin [periplasm]
   Genes: WP_012884321.1 or WP_012884322.1 or WP_012884323.1

216. L-threonine transport via diffusion (extracellular to periplasm)
   L-Threonine [extracellular space] <=> L-Threonine [periplasm]
   Genes: WP_012884321.1 or WP_012884322.1 or WP_012884323.1

217. Trimethylamine N-oxide transport via diffusion (extracellular to periplasm)
   Trimethylamine N-oxide [extracellular space] <=> Trimethylamine N-oxide [periplasm]
   Genes: WP_012884321.1 or WP_012884322.1 or WP_012884323.1

218. Trimethylamine transport via diffusion (extracellular to periplasm)
   Trimethylamine [extracellular space] <=> Trimethylamine [periplasm]
   Genes: WP_012884321.1 or WP_012884322.1 or WP_012884323.1

219. Trehalose transport via diffusion (extracellular to periplasm)
   Trehalose [extracellular space] <=> Trehalose [periplasm]
   Genes: WP_012884321.1 or WP_012884322.1 or WP_012884323.1

220. L-tryptophan transport via diffusion (extracellular to periplasm)
   L-Tryptophan [extracellular space] <=> L-Tryptophan [periplasm]
   Genes: WP_012884321.1 or WP_012884322.1 or WP_012884323.1

221. Thiosulfate transport via diffusion (extracellular to periplasm)
   Thiosulfate [extracellular space] <=> Thiosulfate [periplasm]
   Genes: WP_012884321.1 or WP_012884322.1 or WP_012884323.1

222. Tetracycline transport via diffusion (extracellular to periplasm)
   Tetracycline [extracellular space] <=> Tetracycline [periplasm]
   Genes: WP_012884321.1 or WP_012884322.1 or WP_012884323.1

223. Tyramine transport via diffusion (extracellular to periplasm)
   Tyramine [extracellular space] <=> Tyramine [periplasm]
   Genes: WP_012884321.1 or WP_012884322.1 or WP_012884323.1

224. L-tyrosine transport via diffusion (extracellular to periplasm)
   L-Tyrosine [extracellular space] <=> L-Tyrosine [periplasm]
   Genes: WP_012884321.1 or WP_012884322.1 or WP_012884323.1

225. UDP-N-acetyl-D-glucosamine transport via diffusion (extracellular to periplasm)
   UDP-N-acetyl-D-glucosamine [extracellular space] <=> UDP-N-acetyl-D-glucosamine [periplasm]
   Genes: WP_012884321.1 or WP_012884322.1 or WP_012884323.1

226. UDP-N-acetyl-D-galactosamine transport via diffusion (extracellular to periplasm)
   UDP-N-acetyl-D-galactosamine [extracellular space] <=> UDP-N-acetyl-D-galactosamine [periplasm]
   Genes: WP_012884321.1 or WP_012884322.1 or WP_012884323.1

227. UDPgalactose transport via diffusion (extracellular to periplasm)
   UDPgalactose [extracellular space] <=> UDPgalactose [periplasm]
   Genes: WP_012884321.1 or WP_012884322.1 or WP_012884323.1

228. UDP-D-glucuronate transport via diffusion (extracellular to periplasm)
   UDP-D-glucuronate [extracellular space] <=> UDP-D-glucuronate [periplasm]
   Genes: WP_012884321.1 or WP_012884322.1 or WP_012884323.1

229. UDPglucose transport via diffusion (extracellular to periplasm)
   UDPglucose [extracellular space] <=> UDPglucose [periplasm]
   Genes: WP_012884321.1 or WP_012884322.1 or WP_012884323.1

230. UMP transport via diffusion (extracellular to periplasm)
   UMP [extracellular space] <=> UMP [periplasm]
   Genes: WP_012884321.1 or WP_012884322.1 or WP_012884323.1

231. Uracil transport via diffusion (extracellular to periplasm)
   Uracil [extracellular space] <=> Uracil [periplasm]
   Genes: WP_012884321.1 or WP_012884322.1 or WP_012884323.1

232. Urea transport via diffusion (extracellular to periplasm)
   Urea [extracellular space] <=> Urea [periplasm]
   Genes: WP_012884321.1 or WP_012884322.1 or WP_012884323.1

233. L-valine transport via diffusion (extracellular to periplasm)
   L-Valine [extracellular space] <=> L-Valine [periplasm]
   Genes: WP_012884321.1 or WP_012884322.1 or WP_012884323.1

234. Xanthine transport via diffusion (extracellular to periplasm)
   Xanthine [extracellular space] <=> Xanthine [periplasm]
   Genes: WP_012884321.1 or WP_012884322.1 or WP_012884323.1

235. XMP transport via diffusion (extracellular to periplasm)
   Xanthosine 5'-phosphate [extracellular space] <=> Xanthosine 5'-phosphate [periplasm]
   Genes: WP_012884321.1 or WP_012884322.1 or WP_012884323.1

236. Xanthosine transport via diffusion (extracellular to periplasm)
   Xanthosine [extracellular space] <=> Xanthosine [periplasm]
   Genes: WP_012884321.1 or WP_012884322.1 or WP_012884323.1

237. D-xylose transport via diffusion (extracellular to periplasm)
   D-Xylose [extracellular space] <=> D-Xylose [periplasm]
   Genes: WP_012884321.1 or WP_012884322.1 or WP_012884323.1

238. Zinc (Zn+2) transport via diffusion (extracellular to periplasm)
   Zinc [extracellular space] <=> Zinc [periplasm]
   Genes: WP_012884321.1 or WP_012884322.1 or WP_012884323.1